L-lysine degradation via saccharopine pathway in Legionella lansingensis

Class: Amino-acid degradation. Proteins placed by automatic annotation (unreviewed entries).

Sub-pathway: glutaryl-CoA from L-lysine
Step 6 of 6: dihydrolipoyllysine-residue succinyltransferase (EC 2.3.1.61). Genes: sucB (Llan_1487, A0A0W0VPU3)
  N(6)-[(R)-dihydrolipoyl]-L-lysyl-[protein] + succinyl-CoA = N(6)-[(R)-S(8)-succinyldihydrolipoyl]-L-lysyl-[protein] + CoA [RHEA:15213]
